A KEGG organism pathway
Organism: Pyrobaculum islandicum (Prokaryotes > Archaea > Thermoproteota > Pyrobaculum)
Derived from the reference map by orthology, which does not show that the pathway is active here.
Only part of this genome's gene assignments is listed here.

Reaction sequence 1 (genes listed for only part of it):
1) Palmitoyl-CoA => trans-Hexadec-2-enoyl-CoA. Palmitoyl-CoA + FAD <=> trans-Hexadec-2-enoyl-CoA + FADH2 (R01279, EC 1.3.8.7). Catalysed by acyl-CoA dehydrogenase: Pisl_1853.
2) trans-Hexadec-2-enoyl-CoA <=> (S)-3-Hydroxyhexadecanoyl-CoA. Reaction R04738.
3) (S)-3-Hydroxyhexadecanoyl-CoA <=> 3-Oxopalmitoyl-CoA. Reaction R04737.
4) 3-Oxopalmitoyl-CoA <=> Tetradecanoyl-CoA + Acetyl-CoA. Tetradecanoyl-CoA + Acetyl-CoA <=> CoA + 3-Oxopalmitoyl-CoA (R03991, EC 2.3.1.16). Catalysed by acetyl-CoA acyltransferase: Pisl_0029.
5) Tetradecanoyl-CoA => trans-Tetradec-2-enoyl-CoA. Tetradecanoyl-CoA + FAD <=> trans-Tetradec-2-enoyl-CoA + FADH2 (R03990, EC 1.3.8.7). Catalysed by acyl-CoA dehydrogenase: Pisl_1853.
6) trans-Tetradec-2-enoyl-CoA <=> (S)-3-Hydroxytetradecanoyl-CoA. Reaction R04740.
7) (S)-3-Hydroxytetradecanoyl-CoA <=> 3-Oxotetradecanoyl-CoA. Reaction R04739.
8) 3-Oxotetradecanoyl-CoA <=> Lauroyl-CoA + Acetyl-CoA. Lauroyl-CoA + Acetyl-CoA <=> CoA + 3-Oxotetradecanoyl-CoA (R03858, EC 2.3.1.16). Catalysed by acetyl-CoA acyltransferase: Pisl_0029.
9) Lauroyl-CoA => 2-trans-Dodecenoyl-CoA. Lauroyl-CoA + FAD <=> 2-trans-Dodecenoyl-CoA + FADH2 (R03857, EC 1.3.8.7). Catalysed by acyl-CoA dehydrogenase: Pisl_1853.
10) 2-trans-Dodecenoyl-CoA <=> (S)-3-Hydroxydodecanoyl-CoA. Reaction R04170.
11) (S)-3-Hydroxydodecanoyl-CoA <=> 3-Oxododecanoyl-CoA. Reaction R04741.
12) 3-Oxododecanoyl-CoA <=> Decanoyl-CoA + Acetyl-CoA. Decanoyl-CoA + Acetyl-CoA <=> CoA + 3-Oxododecanoyl-CoA (R04742, EC 2.3.1.16). Catalysed by acetyl-CoA acyltransferase: Pisl_0029.
13) Decanoyl-CoA => trans-Dec-2-enoyl-CoA. Decanoyl-CoA + FAD <=> trans-Dec-2-enoyl-CoA + FADH2 (R04754, EC 1.3.8.7). Catalysed by acyl-CoA dehydrogenase: Pisl_1853.
14) trans-Dec-2-enoyl-CoA <=> (S)-Hydroxydecanoyl-CoA. Reaction R04744.
15) (S)-Hydroxydecanoyl-CoA <=> 3-Oxodecanoyl-CoA. Reaction R04743.
16) 3-Oxodecanoyl-CoA <=> Octanoyl-CoA + Acetyl-CoA. Octanoyl-CoA + Acetyl-CoA <=> CoA + 3-Oxodecanoyl-CoA (R03778, EC 2.3.1.16). Catalysed by acetyl-CoA acyltransferase: Pisl_0029.
17) Octanoyl-CoA => trans-Oct-2-enoyl-CoA. Octanoyl-CoA + FAD <=> trans-Oct-2-enoyl-CoA + FADH2 (R03777, EC 1.3.8.7). Catalysed by acyl-CoA dehydrogenase: Pisl_1853.
18) trans-Oct-2-enoyl-CoA <=> (S)-3-Hydroxyoctanoyl-CoA. Reaction R04746.
19) (S)-3-Hydroxyoctanoyl-CoA <=> 3-Oxooctanoyl-CoA. Reaction R04745.
20) 3-Oxooctanoyl-CoA <=> Hexanoyl-CoA + Acetyl-CoA. Hexanoyl-CoA + Acetyl-CoA <=> CoA + 3-Oxooctanoyl-CoA (R04747, EC 2.3.1.16). Catalysed by acetyl-CoA acyltransferase: Pisl_0029.
21) Hexanoyl-CoA => trans-Hex-2-enoyl-CoA. Hexanoyl-CoA + FAD <=> trans-Hex-2-enoyl-CoA + FADH2 (R04751, EC 1.3.8.7). Catalysed by acyl-CoA dehydrogenase: Pisl_1853.
22) trans-Hex-2-enoyl-CoA <=> (S)-Hydroxyhexanoyl-CoA. Reaction R04749.
23) (S)-Hydroxyhexanoyl-CoA <=> 3-Oxohexanoyl-CoA. Reaction R04748.
24) 3-Oxohexanoyl-CoA <=> Butanoyl-CoA + Acetyl-CoA. Acetyl-CoA + Butanoyl-CoA <=> CoA + 3-Oxohexanoyl-CoA (R01177, EC 2.3.1.16, 2.3.1.9). Catalysed by acetyl-CoA C-acetyltransferase: Pisl_0813, Pisl_1301, Pisl_1437; acetyl-CoA acyltransferase: Pisl_0029.
25) Butanoyl-CoA => Crotonoyl-CoA. Butanoyl-CoA + FAD <=> FADH2 + Crotonoyl-CoA (R01175, EC 1.3.8.7). Catalysed by acyl-CoA dehydrogenase: Pisl_1853.
26) Crotonoyl-CoA <=> (S)-3-Hydroxybutanoyl-CoA. Reaction R03026.
27) (S)-3-Hydroxybutanoyl-CoA <=> Acetoacetyl-CoA. Reaction R01975.
28) Acetoacetyl-CoA <=> Acetyl-CoA. 2 Acetyl-CoA <=> CoA + Acetoacetyl-CoA (R00238, EC 2.3.1.16, 2.3.1.9). Catalysed by acetyl-CoA C-acetyltransferase: Pisl_0813, Pisl_1301, Pisl_1437; acetyl-CoA acyltransferase: Pisl_0029.

Further reactions:
  Hexadecanoic acid <=> Palmitoyl-CoA. ATP + Hexadecanoic acid + CoA <=> AMP + Palmitoyl-CoA + Diphosphate (R01280, EC 6.2.1.3). Catalysed by long-chain-fatty-acid---CoA ligase: Pisl_1435.
  Primary alcohol <=> Aldehyde. Primary alcohol + NAD+ <=> Aldehyde + NADH + H+ (R00623, EC 1.1.1.1). Catalysed by alcohol dehydrogenase, propanol-preferring: Pisl_0338.

This pathway is Fatty acid degradation - Pyrobaculum islandicum.
KEGG pathway pis00071
Class: Metabolism > Lipid metabolism

Modules complete in this genome:
  beta-Oxidation, acyl-CoA synthesis (M00086)
